L-methionine biosynthesis via salvage pathway in Streptomyces pactum

Class: Amino-acid biosynthesis. Proteins placed by automatic annotation (unreviewed entries).

Sub-pathway: L-methionine from S-methyl-5-thio-alpha-D-ribose 1-phosphate
Step 1 of 6: S-methyl-5-thioribose-1-phosphate isomerase (EC 5.3.1.23). Genes: mtnA (B1H29_22460, A0A1S6JBZ8)
  5-(methylsulfanyl)-alpha-D-ribose 1-phosphate = 5-(methylsulfanyl)-D-ribulose 1-phosphate [RHEA:19989]
